Tetrahydrofolate biosynthesis in Candidatus Protofrankia datiscae

Class: Cofactor biosynthesis. Proteins placed by automatic annotation (unreviewed entries).

Sub-pathway: 2-amino-4-hydroxy-6-hydroxymethyl-7,8-dihydropteridine diphosphate from 7,8-dihydroneopterin triphosphate
Step 3 of 4: dihydroneopterin aldolase (EC 4.1.2.25). Genes: FsymDg_0238 (F8B2T5)
  7,8-dihydroneopterin = 6-hydroxymethyl-7,8-dihydropterin + glycolaldehyde [RHEA:10540]
Step 4 of 4: 2-amino-4-hydroxy-6-hydroxymethyldihydropteridine diphosphokinase (EC 2.7.6.3). Genes: FsymDg_0239 (F8B2T6)
  6-hydroxymethyl-7,8-dihydropterin + ATP = (7,8-dihydropterin-6-yl)methyl diphosphate + AMP + H(+) [RHEA:11412]

Sub-pathway: 7,8-dihydrofolate from 2-amino-4-hydroxy-6-hydroxymethyl-7,8-dihydropteridine diphosphate and 4-aminobenzoate
Step 1 of 2: dihydropteroate synthase (EC 2.5.1.15). Genes: FsymDg_0237 (F8B2T4)
  (7,8-dihydropterin-6-yl)methyl diphosphate + 4-aminobenzoate = 7,8-dihydropteroate + diphosphate [RHEA:19949]

Not placed at a step:
Other members. Genes: FsymDg_0848 (F8B1R2)
